Minicystis-rosea (paromita98/RECONSTRUCTION-OF-GENOME-SCALE-METABOLIC-MODEL): phenylacetate degradation I (aerobic)
Organism: Minicystis rosea
43 reactions and 5 genes.

- CoA + 3-Oxoadipyl-CoA → Acetyl-CoA + Succinyl-CoA in the cytosol. Succinyl-CoA:acetyl-CoA C-acyltransferase (EC 2.3.1.16), encoded by NZ_CP016211_1_11582027_11580759 or NZ_CP016211_1_11746263_11747450.
- NAD + (S)-3-Hydroxybutyryl-CoA ⇌ H+ + NADH + Acetoacetyl-CoA in the cytosol. (S)-3-Hydroxybutanoyl-CoA:NAD+ oxidoreductase (EC 1.1.1.35), encoded by NZ_CP016211_1_11580693_11578555 or NZ_CP016211_1_3588381_3586222.
- ATP + CoA + PACT → 2 H+ + AMP + PPi + Phenylacetyl-CoA in the cytosol. Phenylacetate:CoA ligase (EC 6.2.1.30, 6.2.1.21), no gene assigned.
- 3-Hydroxypropanoyl-CoA ⇌ H2O + Acrylyl-CoA in the cytosol. 3-Hydroxypropionyl-CoA hydro-lyase (EC 4.2.1.17), encoded by NZ_CP016211_1_11580693_11578555 or NZ_CP016211_1_3588339_3586228.
- 3-Hydroxyisovaleryl-CoA ⇌ H+ + H2O + Dimethylacryloyl-CoA in the cytosol. 3-Hydroxyisopentyl-CoA hydro-lyase (EC 4.2.1.17), encoded by NZ_CP016211_1_11580693_11578555 or NZ_CP016211_1_3588339_3586228.
- (S)-3-Hydroxydodecanoyl-CoA ⇌ H2O + (2E)-Dodecenoyl-CoA in the cytosol. (S)-3-Hydroxydodecanoyl-CoA hydro-lyase (EC 4.2.1.74), encoded by NZ_CP016211_1_11580693_11578555 or NZ_CP016211_1_3588339_3586228.
- 2-methyl-3-hydroxy-butyryl-CoA ⇌ H2O + Tiglyl-CoA in the cytosol. (2S,3S)-3-Hydroxy-2-methylbutanoyl-CoA hydro-liase (EC 4.2.1.17), encoded by NZ_CP016211_1_11580693_11578555 or NZ_CP016211_1_3588339_3586228.
- H+ + H2O + Tiglyl-CoA ⇌ 3-Hydroxy-2-methyl-butyryl-CoA in the cytosol. Enoyl-CoA-hydratase-1 (EC 4.2.1.17), encoded by NZ_CP016211_1_11580693_11578555 or NZ_CP016211_1_3588339_3586228.
- H2O + Methacrylyl-CoA ⇌ (S)-3-Hydroxyisobutyryl-CoA in the cytosol. (S)-3-Hydroxyisobutyryl-CoA hydro-lyase (EC 4.2.1.17), encoded by NZ_CP016211_1_11580693_11578555 or NZ_CP016211_1_3588339_3586228.
- NAD + (S)-3-Hydroxyhexadecanoyl-CoA ⇌ H+ + NADH + 3-Oxopalmitoyl-CoA in the cytosol. (S)-3-Hydroxyhexadecanoyl-CoA:NAD+ oxidoreductase (EC 1.1.1.35), encoded by NZ_CP016211_1_11580693_11578555 or NZ_CP016211_1_3588381_3586222.
- (S)-3-Hydroxyhexadecanoyl-CoA ⇌ H2O + (2E)-Hexadecenoyl-CoA in the cytosol. (S)-3-Hydroxyhexadecanoyl-CoA hydro-lyase (EC 4.2.1.74), encoded by NZ_CP016211_1_11580693_11578555 or NZ_CP016211_1_3588339_3586228.
- NAD + (S)-3-Hydroxydodecanoyl-CoA ⇌ H+ + NADH + 3-Oxododecanoyl-CoA in the cytosol. (S)-3-Hydroxydodecanoyl-CoA:NAD+ oxidoreductase (EC 1.1.1.35), encoded by NZ_CP016211_1_11580693_11578555 or NZ_CP016211_1_3588381_3586222.
- NAD + (S)-Hydroxydecanoyl-CoA ⇌ H+ + NADH + 3-Oxodecanoyl-CoA in the cytosol. (S)-Hydroxydecanoyl-CoA:NAD+ oxidoreductase (EC 1.1.1.35), encoded by NZ_CP016211_1_11580693_11578555 or NZ_CP016211_1_3588381_3586222.
- (S)-Hydroxydecanoyl-CoA ⇌ H2O + (2E)-Decenoyl-CoA in the cytosol. (S)-Hydroxydecanoyl-CoA hydro-lyase (EC 4.2.1.74), encoded by NZ_CP016211_1_11580693_11578555 or NZ_CP016211_1_3588339_3586228.
- NAD + (S)-Hydroxyoctanoyl-CoA ⇌ H+ + NADH + 3-Oxooctanoyl-CoA in the cytosol. (S)-Hydroxyoctanoyl-CoA:NAD+ oxidoreductase (EC 1.1.1.35), encoded by NZ_CP016211_1_11580693_11578555 or NZ_CP016211_1_3588381_3586222.
- (S)-Hydroxyoctanoyl-CoA ⇌ H2O + (2E)-Octenoyl-CoA in the cytosol. (S)-Hydroxyoctanoyl-CoA hydro-lyase (EC 4.2.1.74), encoded by NZ_CP016211_1_11580693_11578555 or NZ_CP016211_1_3588339_3586228.
- NAD + (S)-Hydroxyhexanoyl-CoA ⇌ H+ + NADH + 3-Oxohexanoyl-CoA in the cytosol. (S)-Hydroxyhexanoyl-CoA:NAD+ oxidoreductase (EC 1.1.1.35), encoded by NZ_CP016211_1_11580693_11578555 or NZ_CP016211_1_3588381_3586222.
- (S)-Hydroxyhexanoyl-CoA ⇌ H2O + (2E)-Hexenoyl-CoA in the cytosol. (S)-Hydroxyhexanoyl-CoA hydro-lyase (EC 4.2.1.74), encoded by NZ_CP016211_1_11580693_11578555 or NZ_CP016211_1_3588339_3586228.
- NAD + 3alpha,7alpha,24-Trihydroxy-5beta-cholestanoyl-CoA ⇌ H+ + NADH + 3alpha,7alpha-Dihydroxy-5beta-24-oxocholestanoyl-CoA in the cytosol. 3alpha,7alpha,24-trihydroxy-5beta-cholestanoyl-CoA:NAD+ oxidoreductase (EC 1.1.1.35), encoded by NZ_CP016211_1_11580693_11578555 or NZ_CP016211_1_3588381_3586222.
- NAD + 3alpha,7alpha,12alpha,24-Tetrahydroxy-5beta-cholestanoyl-CoA ⇌ H+ + NADH + 3alpha,7alpha,12alpha-Trihydroxy-5beta-24-oxocholestanoyl-CoA in the cytosol. 3alpha,7alpha,12alpha,24-tetrahydroxy-5beta-cholestanoyl-CoA:NAD+ oxidoreductase (EC 1.1.1.35), encoded by NZ_CP016211_1_11580693_11578555 or NZ_CP016211_1_3588381_3586222.
- NAD + (24R,25R)-3alpha,7alpha,12alpha,24-Tetrahydroxy-5beta-cholestan-26- oyl-CoA ⇌ H+ + NADH + 3alpha,7alpha,12alpha-Trihydroxy-5beta-24-oxocholestanoyl-CoA in the cytosol. 3alpha,7alpha,12alpha,24-tetrahydroxy-5beta-cholestanoyl-CoA:NAD+ oxidoreductase (EC 1.1.1.35), encoded by NZ_CP016211_1_11580693_11578555 or NZ_CP016211_1_3588381_3586222.
- NAD + (Hydroxymethylphenyl)succinyl-CoA ⇌ H+ + NADH + Benzoylsuccinyl-CoA in the cytosol. (3S)-3-Hydroxyacyl-CoA:NAD+ oxidoreductase (EC 1.1.1.35), encoded by NZ_CP016211_1_11580693_11578555 or NZ_CP016211_1_3588381_3586222.
- H2O + cis-2-Methyl-5-isopropylhexa-2,5-dienoyl-CoA ⇌ 3-Hydroxy-2,6-dimethyl-5-methylene-heptanoyl-CoA in the cytosol. cis-2-Methyl-5-isopropylhexa-2,5-dienoyl-CoA hydro-lyase (EC 4.2.1.17), encoded by NZ_CP016211_1_11580693_11578555 or NZ_CP016211_1_3588339_3586228.
- H2O + trans-2-Methyl-5-isopropylhexa-2,5-dienoyl-CoA ⇌ 3-Hydroxy-2,6-dimethyl-5-methylene-heptanoyl-CoA in the cytosol. trans-2-Methyl-5-isopropylhexa-2,5-dienoyl-CoA hydro-lyase (EC 4.2.1.17), encoded by NZ_CP016211_1_11580693_11578555 or NZ_CP016211_1_3588339_3586228.
- H+ + NADH + 3-Oxoadipyl-CoA → NAD + (3S)-3-Hydroxyadipyl-CoA in the cytosol. (S)-3-hydroxyacyl-CoA:NAD+ oxidoreductase (EC 1.1.1.35), encoded by NZ_CP016211_1_11580693_11578555 or NZ_CP016211_1_3588381_3586222.
- H2O + 5-Carboxy-2-pentenoyl-CoA ⇌ H+ + (3S)-3-Hydroxyadipyl-CoA in the cytosol. (3S)-3-hydroxyacyl-CoA hydro-lyase (EC 4.2.1.17), encoded by NZ_CP016211_1_11580693_11578555 or NZ_CP016211_1_3588339_3586228.
- NAD + (S)-3-Hydroxyacyl-CoA ⇌ H+ + NADH + 3-Oxoacyl-CoA in the cytosol. (3S)-3-Hydroxyacyl-CoA:NAD+ oxidoreductase (EC 1.1.1.35), encoded by NZ_CP016211_1_11580693_11578555 or NZ_CP016211_1_3588381_3586222.
- (S)-3-Hydroxyacyl-CoA ⇌ H2O + trans-2-Enoyl-CoA in the cytosol. (3S)-3-Hydroxyacyl-CoA hydro-lyase (EC 4.2.1.74), encoded by NZ_CP016211_1_11580693_11578555 or NZ_CP016211_1_3588339_3586228.
- (R)-3-Hydroxyacyl-CoA ⇌ H2O + cis-2,3-Dehydroacyl-CoA in the cytosol. (3R)-3-Hydroxyacyl-CoA hydro-lyase (EC 4.2.1.17), encoded by NZ_CP016211_1_11580693_11578555 or NZ_CP016211_1_3588339_3586228.
- H+ + NADH + 3-Oxotetradecanoyl-CoA → NAD + (S)-3-Hydroxytetradecanoyl-CoA in the cytosol. (S)-3-Hydroxytetradecanoyl-CoA:NAD+ oxidoreductase (EC 1.1.1.35), encoded by NZ_CP016211_1_11580693_11578555 or NZ_CP016211_1_3588381_3586222.
- (S)-3-Hydroxytetradecanoyl-CoA ⇌ H2O + (2E)-Tetradecenoyl-CoA in the cytosol. (S)-3-Hydroxytetradecanoyl-CoA hydro-lyase (EC 4.2.1.74), encoded by NZ_CP016211_1_11580693_11578555 or NZ_CP016211_1_3588339_3586228.
- 3-Hydroxy-OPC8-CoA ⇌ H2O + trans-2-Enoyl-OPC8-CoA in the cytosol. rxn07679 (EC 4.2.1.74), encoded by NZ_CP016211_1_11580693_11578555 or NZ_CP016211_1_3588339_3586228.
- NAD + 3-Hydroxy-OPC8-CoA ⇌ H+ + NADH + 3-Oxo-OPC8-CoA in the cytosol. rxn07680 (EC 1.1.1.35), encoded by NZ_CP016211_1_11580693_11578555 or NZ_CP016211_1_3588381_3586222.
- 3-Hydroxy-OPC6-CoA ⇌ H2O + trans-2-Enoyl-OPC6-CoA in the cytosol. rxn07683 (EC 4.2.1.74), encoded by NZ_CP016211_1_11580693_11578555 or NZ_CP016211_1_3588339_3586228.
- NAD + 3-Hydroxy-OPC6-CoA ⇌ H+ + NADH + 3-Oxo-OPC6-CoA in the cytosol. rxn07684 (EC 1.1.1.35), encoded by NZ_CP016211_1_11580693_11578555 or NZ_CP016211_1_3588381_3586222.
- 3-Hydroxy-OPC4-CoA ⇌ H2O + trans-2-Enoyl-OPC4-CoA in the cytosol. rxn07687 (EC 4.2.1.74), encoded by NZ_CP016211_1_11580693_11578555 or NZ_CP016211_1_3588339_3586228.
- NAD + 3-Hydroxy-OPC4-CoA ⇌ H+ + NADH + 3-Oxo-OPC4-CoA in the cytosol. rxn07688 (EC 1.1.1.35), encoded by NZ_CP016211_1_11580693_11578555 or NZ_CP016211_1_3588381_3586222.
- H2O + (2E)-5-Methylhexa-2,4-dienoyl-CoA ⇌ 3-Hydroxy-5-methylhex-4-enoyl-CoA in the cytosol. 3-hydroxy-5-methylhex-4-enoyl-CoA hydro-lyase (EC 4.2.1.17), encoded by NZ_CP016211_1_11580693_11578555 or NZ_CP016211_1_3588339_3586228.
- NAD + 3-Hydroxy-5-methylhex-4-enoyl-CoA ⇌ H+ + NADH + 5-Methyl-3-oxo-4-hexenoyl-CoA in the cytosol. 3-hydroxy-5-methylhex-4-enoyl-CoA:NAD+ oxidoreductase (EC 1.1.1.35), encoded by NZ_CP016211_1_11580693_11578555 or NZ_CP016211_1_3588381_3586222.
- (S)-3-Hydroxyoctadecanoyl-CoA ⇌ H2O + (2E)-Octadecenoyl-CoA in the cytosol. 3-hydroxyacyl-CoA dehydratase (3-hydroxyoctadecanoyl-CoA) (EC 4.2.1.17), encoded by NZ_CP016211_1_11580693_11578555 or NZ_CP016211_1_3588339_3586228.
- NAD + (S)-3-Hydroxyoctadecanoyl-CoA → H+ + NADH + 3-Oxostearoyl-CoA in the cytosol. 3-hydroxyacyl-CoA dehydrogenase (3-oxooctadecanoyl-CoA) (EC 1.1.1.35), encoded by NZ_CP016211_1_11580693_11578555 or NZ_CP016211_1_3588381_3586222.
- H+ + H2O + Methacrylyl-CoA ⇌ 3-Hydroxyisobutyryl-CoA in the cytosol. Enoyl-CoA hydratase (EC 4.2.1.17), encoded by NZ_CP016211_1_11580693_11578555 or NZ_CP016211_1_3588339_3586228.
- NAD + (2R)-3-hydroxy-2-methylpropanoate ⇌ H+ + NADH + (2S)-2-methyl-3-oxopropanoate in the cytosol. 3-Hydroxy-2-methylpropanoate:NAD+ oxidoreductase (EC 1.1.1.35), encoded by NZ_CP016211_1_11580693_11578555 or NZ_CP016211_1_3588381_3586222.